Organism: Salegentibacter salinarum. Proteins placed by automatic annotation (unreviewed entries).

Sub-pathway: 3-deoxy-D-manno-octulosonate from D-ribulose 5-phosphate
Step 2 of 3: 3-deoxy-8-phosphooctulonate synthase (EC 2.5.1.55). Genes: APR41_14155 (A0A2N0U0F6)
  D-arabinose 5-phosphate + phosphoenolpyruvate + H2O = 3-deoxy-alpha-D-manno-2-octulosonate-8-phosphate + phosphate [RHEA:14053]

Pathway: 3-deoxy-D-manno-octulosonate biosynthesis (carbohydrate biosynthesis) in Salegentibacter salinarum.
